Organism: Mus musculus (translated from human by orthology)
Evidence: text mining, prediction, high-throughput screens or automatic expansion of pathway diagrams; not curated as such by hand

Text-mined or predicted regulation:
- Cebpb (CCAAT/enhancer-binding protein beta) induces transcription of [this gene product] [ExTRI; PMID 15785238, 18682709]
- Foxe1 (Forkhead box protein E1) induces transcription of [this gene product] [GEREDB; PMID 10401666, 9653173]
- Zfp395 induces transcription of [this gene product] [ExTRI; PMID 17297475, 21450804]
- Esr1 (Estrogen receptor) induces transcription of [this gene product] [ExTRI, GEREDB, PAZAR, DoRothEA confidence D; PMID 16730657]
- Foxa2 (Hepatocyte nuclear factor 3-beta) induces transcription of [this gene product] [ExTRI; PMID 18682709]
- Nkx2-1 (Homeobox protein Nkx-2.1) induces transcription of [this gene product] [ExTRI; PMID 9328356]
- Nkx2-5 (Homeobox protein Nkx-2.5) induces transcription of [this gene product] [ExTRI; PMID 15340050]
- Sp1 induces transcription of [this gene product] [ExTRI; PMID 12475396]
- Ssrp1 (FACT complex subunit SSRP1) induces transcription of [this gene product] [ExTRI; PMID 14630715]
- Tp53 (Cellular tumor antigen p53) induces transcription of [this gene product] [ExTRI, JASPAR, PAZAR, DoRothEA confidence C; PMID 24052075]
- Tp73 (Tumor protein p73) induces transcription of [this gene product] [ExTRI; PMID 24052075]
- Wt1 induces transcription of [this gene product] [ExTRI; PMID 15961562]
- Transcription factors without a cited paper, each regulates transcription of [this gene product]: Ar, Rara, Rarb, Rarg [RegNetwork, TRED, DoRothEA confidence D]; E2f1, Foxa1, Tfap2c [PAZAR, DoRothEA confidence D]

Target: Slc5a5
Identifier: G3X8P5